L-methionine biosynthesis via de novo pathway in Polaribacter aquimarinus

Class: Amino-acid biosynthesis. Proteins placed by automatic annotation (unreviewed entries).

Sub-pathway: L-homocysteine from O-succinyl-L-homoserine
Step 1 of 1. Genes: metZ (DIS07_12100, A0A2U2J8L4)
  O-succinyl-L-homoserine + hydrogen sulfide = L-homocysteine + succinate [RHEA:27826]

Sub-pathway: L-homoserine from L-aspartate
Step 1 of 3: aspartate kinase (EC 2.7.2.4). Genes: DIS07_11735 (A0A2U2J8E3)
  L-aspartate + ATP = 4-phospho-L-aspartate + ADP [RHEA:23776]
Step 1 of 3: aspartate kinase (EC 2.7.2.4); homoserine dehydrogenase (EC 1.1.1.3). Genes: DIS07_11205 (A0A2U2J878), DIS07_12095 (A0A2U2J8L3)
  L-aspartate + ATP = 4-phospho-L-aspartate + ADP [RHEA:23776]
  L-homoserine + NAD(+) = L-aspartate 4-semialdehyde + NADH + H(+) [RHEA:15757]
  L-homoserine + NADP(+) = L-aspartate 4-semialdehyde + NADPH + H(+) [RHEA:15761]
Step 2 of 3: aspartate-semialdehyde dehydrogenase (EC 1.2.1.11). Genes: asd (DIS07_04230, A0A2U2JBE5)
  L-aspartate 4-semialdehyde + phosphate + NADP(+) = 4-phospho-L-aspartate + NADPH + H(+) [RHEA:24284]

Sub-pathway: L-methionine from L-homocysteine (MetH route)
Step 1 of 1: methionine synthase (EC 2.1.1.13). Genes: metH (DIS07_12175, A0A2U2J8Q7)
  (6S)-5-methyl-5,6,7,8-tetrahydrofolate + L-homocysteine = (6S)-5,6,7,8-tetrahydrofolate + L-methionine [RHEA:11172]
